Organism: Marchantia polymorpha
Source: MapMan bin assignment (PLAZA 5.0)

Genes assigned to this bin (1):
- Mapoly0095s0045

MapMan bin: Amino acid metabolism > biosynthesis > glutamate family > histidine > imidazoleglycerol-phosphate dehydratase
Identifier: 4.1.1.2.6
Parent bin: Amino acid metabolism > biosynthesis > glutamate family > histidine
